Sulfur metabolism in Pseudoalteromonas spongiae UST010723 006
Subsystem of EMBL GEMs Pseudoalteromonas spongiae UST010723 006, a genome-scale metabolic model of Pseudoalteromonas spongiae UST010723 006. It holds 4 reactions and 3 genes.
The model file names no subsystems; reactions are grouped by the subsystem or pathway that their identifiers have in BiGG, VMH, KEGG or MetaCyc, so a group may be only a fragment of its pathway.

1. FMNH2 dependent monooxygenase (FDMOtau)
   Reduced FMN + O2 + Taurine -> Aminoacetaldehyde + FMN + H+ + H2O + Sulfite  (cytosol)

2. Aminoacetaldehyde oxidation (ALDD31)
   Aminoacetaldehyde + H2O + NAD+ -> Glycine + 2 H+ + NADH  (cytosol)
   Genes: WP_010561734.1

3. Sulfite reductase (NADPH2) (SULRi), EC 1.8.1.2
   5 H+ + 3 NADPH + Sulfite -> 3 H2O + Hydrogen sulfide + 3 NADP+  (cytosol)
   Genes: WP_010562226.1 and WP_010562227.1

4. Metanesulfonate reductase  NADPH2 (MSULR), EC 1.8.2.2
   3 H2O + 3 NADP+ + Methanethiol <-> 4 H+ + Methanesulfonate + 3 NADPH  (cytosol)